Heme biosynthesis in Petrotoga mobilis SJ95

Genome GCF_000018605.1 (Thermotogota); 2 of 14 orthologous groups present.

- GlnS, Glutamyl-tRNA synthetase (COG0008; EC 6.1.1.17): PMOB_RS03085 (WP_012208430.1, 467 aa), PMOB_RS09400 (WP_012209616.1, 488 aa)
- HemN, Coproporphyrinogen III oxidase, SAM-dependent (COG0635; EC 1.3.98.3): PMOB_RS01060 (WP_012208058.1, 380 aa)
Not found in this genome: HemA (COG0373), HemL (COG0001), HemB (COG0113), HemC (COG0181), HemD (COG1587), HemE (COG0407), HemF (COG0408), FldA (COG0716), HemY (COG1232), HemJ (COG1981), HemH (COG0276), CysG2 (COG1648)
